Ubiquinone and other terpenoid-quinone biosynthesis - Elizabethkingia meningoseptica
KEGG pathway emg00130
Organism: Elizabethkingia meningoseptica (Prokaryotes > Bacteria > Bacteroidota > Elizabethkingia)
Derived from the reference map by orthology, which does not show that the pathway is active here.
Class: Metabolism > Metabolism of cofactors and vitamins

[Menaquinone biosynthesis, chorismate (+ polyprenyl-PP) => menaquinol (module M00116, partly present)]
Step 1: Chorismate <=> Isochorismate (R01717, EC 5.4.4.2). Catalysed by isochorismate synthase: BBD33_07345.
Step 2: Isochorismate => 2-Succinyl-5-enolpyruvyl-6-hydroxy-3-cyclohexene-1-carboxylate. Isochorismate + 2-Oxoglutarate <=> 2-Succinyl-5-enolpyruvyl-6-hydroxy-3-cyclohexene-1-carboxylate + CO2 (R08165, EC 2.2.1.9). Catalysed by 2-succinyl-5-enolpyruvyl-6-hydroxy-3-cyclohexene-1-carboxylate synthase: BBD33_03230.
Step 3: 2-Succinyl-5-enolpyruvyl-6-hydroxy-3-cyclohexene-1-carboxylate => (1R,6R)-6-Hydroxy-2-succinylcyclohexa-2,4-diene-1-carboxylate. Reaction R08166. No gene is listed for this step.
Step 4: (1R,6R)-6-Hydroxy-2-succinylcyclohexa-2,4-diene-1-carboxylate => 2-Succinylbenzoate. Reaction R04031. No gene is listed for this step.
Step 5: 2-Succinylbenzoate => 2-Succinylbenzoyl-CoA. ATP + 2-Succinylbenzoate + CoA <=> AMP + Diphosphate + 2-Succinylbenzoyl-CoA (R04030, EC 6.2.1.26). Catalysed by o-succinylbenzoate---CoA ligase: BBD33_00695.
Step 6: 2-Succinylbenzoyl-CoA <=> 1,4-Dihydroxy-2-naphthoyl-CoA. 2-Succinylbenzoyl-CoA <=> 1,4-Dihydroxy-2-naphthoyl-CoA + H2O (R07263, EC 4.1.3.36). Catalysed by naphthoate synthase: BBD33_09760.
Step 7: 1,4-Dihydroxy-2-naphthoyl-CoA => 1,4-Dihydroxy-2-naphthoate. 1,4-Dihydroxy-2-naphthoyl-CoA + H2O <=> 1,4-Dihydroxy-2-naphthoate + CoA (R07262, EC 3.1.2.28). Catalysed by 1,4-dihydroxy-2-naphthoyl-CoA hydrolase: BBD33_07350.
Step 8: 1,4-Dihydroxy-2-naphthoate + all-trans-Polyprenyl diphosphate => Demethylmenaquinol. all-trans-Polyprenyl diphosphate + 1,4-Dihydroxy-2-naphthoate <=> Demethylmenaquinol + Diphosphate + CO2 (R10757, EC 2.5.1.74). Catalysed by 1,4-dihydroxy-2-naphthoate polyprenyltransferase: BBD33_09770.
Step 9: Demethylmenaquinol => Menaquinol. Demethylmenaquinol + S-Adenosyl-L-methionine <=> Menaquinol + S-Adenosyl-L-homocysteine (R09736, EC 2.1.1.163). Catalysed by demethylmenaquinone methyltransferase / 2-methoxy-6-polyprenyl-1,4-benzoquinol methylase: BBD33_14200.

[Further reactions]
2-Methoxy-6-all-trans-polyprenyl-1,4-benzoquinol => 5-Methoxy-2-methyl-3-(all-trans-polyprenyl)benzene-1,4-diol. S-Adenosyl-L-methionine + 2-Methoxy-6-all-trans-polyprenyl-1,4-benzoquinol <=> S-Adenosyl-L-homocysteine + 5-Methoxy-2-methyl-3-(all-trans-polyprenyl)benzene-1,4-diol (R09737, EC 2.1.1.201). Catalysed by demethylmenaquinone methyltransferase / 2-methoxy-6-polyprenyl-1,4-benzoquinol methylase: BBD33_14200.
Phylloquinone => Phylloquinol. Phylloquinone + NADH + H+ <=> Phylloquinol + NAD+ (R03816, EC 1.6.5.2). Catalysed by NAD(P)H dehydrogenase (quinone): BBD33_13490; NAD(P)H dehydrogenase (quinone): BBD33_11400.
Menaquinone => Menaquinol. Menaquinone + H+ + NADH <=> Menaquinol + NAD+ (R02964, EC 1.6.5.2). Catalysed by NAD(P)H dehydrogenase (quinone): BBD33_13490; NAD(P)H dehydrogenase (quinone): BBD33_11400.
3-(4-Hydroxyphenyl)pyruvate => Homogentisate. 3-(4-Hydroxyphenyl)pyruvate + Oxygen <=> Homogentisate + CO2 (R02521, EC 1.13.11.27). Catalysed by 4-hydroxyphenylpyruvate dioxygenase: BBD33_14690.
2-Polyprenyl-6-methoxy-1,4-benzoquinone + S-Adenosyl-L-methionine <=> 2-Polyprenyl-3-methyl-6-methoxy-1,4-benzoquinone + S-Adenosyl-L-homocysteine (R08774). Catalysed by demethylmenaquinone methyltransferase / 2-methoxy-6-polyprenyl-1,4-benzoquinol methylase: BBD33_14200.
